L-proline biosynthesis in Lentzea waywayandensis

Class: Amino-acid biosynthesis. Proteins placed by automatic annotation (unreviewed entries).

Sub-pathway: L-glutamate 5-semialdehyde from L-glutamate
Step 1 of 2: glutamate 5-kinase (EC 2.7.2.11). Genes: proB (SAMN04488564_11831, A0A1I6FH04)
  L-glutamate + ATP = L-glutamyl 5-phosphate + ADP [RHEA:14877]
Step 2 of 2: glutamate-5-semialdehyde dehydrogenase (EC 1.2.1.41). Genes: proA (SAMN04488564_11822, A0A1I6FH48)
  L-glutamate 5-semialdehyde + phosphate + NADP(+) = L-glutamyl 5-phosphate + NADPH + H(+) [RHEA:19541]

Sub-pathway: L-proline from L-glutamate 5-semialdehyde
Step 1 of 1: pyrroline-5-carboxylate reductase (EC 1.5.1.2). Genes: proC (SAMN04488564_11985, A0A1I6FHL7)
  L-proline + NAD(+) = (S)-1-pyrroline-5-carboxylate + NADH + 2 H(+) [RHEA:14105]
  L-proline + NADP(+) = (S)-1-pyrroline-5-carboxylate + NADPH + 2 H(+) [RHEA:14109]

Not placed at a step:
Other members. Genes: SAMN04488564_115130 (A0A1I6FFV1)
